A KEGG organism pathway
Organism: Natranaeroarchaeum sulfidigenes (Prokaryotes > Archaea > Methanobacteriota > Natranaeroarchaeum)
Derived from the reference map by orthology, which does not show that the pathway is active here.

Genes:
  trpE (AArcS_2120): Anthranilate/para-aminobenzoate synthase component I [K01657; EC 4.1.3.27]
  trpE2 (AArcS_2935): Anthranilate/para-aminobenzoate synthase component I [K01657; EC 4.1.3.27]
  pabA (AArcS_2121): Anthranilate/para-aminobenzoate synthase component II [K01658; EC 4.1.3.27]
  pabA2 (AArcS_2934): Anthranilate/para-aminobenzoate synthase component II [K01658; EC 4.1.3.27]
  potD (AArcS_0569): Spermidine/putrescine-binding periplasmic protein [K02055]
  thiP (AArcS_0566): ABC-type Fe3+ transport system, permease component [K02053]
  thiP2 (AArcS_0567): ABC-type Fe3+ transport system, permease component [K02054]
  potA2 (AArcS_0568): ABC-type spermidine/putrescine transport system,ATPase component [K02052]
  potA4 (AArcS_1231): ABC-type spermidine/putrescine transport system,ATPase component [K02052]
  faa1 (AArcS_2489): Long-chain acyl-CoA synthetase (AMP-forming) [K01897; EC 6.2.1.3]
  faa12 (AArcS_2490): Long-chain acyl-CoA synthetase (AMP-forming) [K01897; EC 6.2.1.3]
  ugpB (AArcS_1174): ABC-type sugar transport system, periplasmic component [K02035]
  ddpA (AArcS_1481): ABC-type transport system, periplasmic component [K02035]
  livK2 (AArcS_1880): ABC-type branched-chain amino acid transport system, periplasmic component [K02035]
  ddpA2 (AArcS_1887): ABC-type transport system, periplasmic component [K02035]
  ddpA3 (AArcS_2180): ABC-type transport system, periplasmic component [K02035]
  dppB (AArcS_1175): ABC-type dipeptide/oligopeptide/nickel transportsystem, permease component [K02033]
  dppB2 (AArcS_1879): ABC-type dipeptide/oligopeptide/nickel transportsystem, permease component [K02033]
  dppB3 (AArcS_1886): ABC-type dipeptide/oligopeptide/nickel transportsystem, permease component [K02033]
  dppB4 (AArcS_2181): ABC-type dipeptide/oligopeptide/nickel transportsystem, permease component [K02033]
  dppC (AArcS_1176): ABC-type dipeptide/oligopeptide/nickel transportsystem, permease component [K02034]
  dppC2 (AArcS_1878): ABC-type dipeptide/oligopeptide/nickel transportsystem, permease component [K02034]
  dppC3 (AArcS_1885): ABC-type dipeptide/oligopeptide/nickel transportsystem, permease component [K02034]
  dppC4 (AArcS_2182): ABC-type dipeptide/oligopeptide/nickel transportsystem, permease component [K02034]
  dppD (AArcS_1177): ABC-type dipeptide/oligopeptide/nickel transportsystem, ATPase component [K02031]
  dppD2 (AArcS_1877): ABC-type dipeptide/oligopeptide/nickel transportsystem, ATPase component [K02031]
  dppD3 (AArcS_1884): ABC-type dipeptide/oligopeptide/nickel transportsystem, ATPase component [K02031]
  dppD4 (AArcS_2183): ABC-type dipeptide/oligopeptide/nickel transportsystem, ATPase component [K02031]
  appF (AArcS_1178): ABC-type oligopeptide transport system, ATPase component [K02032]
  appF2 (AArcS_1876): ABC-type oligopeptide transport system, ATPase component [K02032]
  appF3 (AArcS_1883): ABC-type oligopeptide transport system, ATPase component [K02032]
  appF4 (AArcS_2184): ABC-type oligopeptide transport system, ATPase component [K02032]
  secY (AArcS_1136): Preprotein translocase subunit SecY [K03076]
  ftsY (AArcS_0260): Signal recognition particle GTPase [K03110]
  ffh (AArcS_0272): Signal recognition particle GTPase [K03106; EC 3.6.5.4]

Name of this pathway: Quorum sensing - Natranaeroarchaeum sulfidigenes
KEGG pathway hara02024
Class: Cellular Processes > Cellular community - prokaryotes
